# Biotin metabolism - Corynebacterium rouxii
KEGG pathway crf00780
Organism: Corynebacterium rouxii (Prokaryotes > Bacteria > Actinomycetota > Corynebacterium)
Derived from the reference map by orthology, which does not show that the pathway is active here.
Only part of this genome's gene assignments is listed here.
Class: Metabolism > Metabolism of cofactors and vitamins

Biotin biosynthesis, pimeloyl-ACP/CoA => biotin (module M00123, complete in this genome):
(1) Pimeloyl-[acyl-carrier protein] => 8-Amino-7-oxononanoate. Pimeloyl-[acyl-carrier protein] + L-Alanine <=> 8-Amino-7-oxononanoate + Acyl-carrier protein + CO2 (R10124, EC 2.3.1.47). Catalysed by 8-amino-7-oxononanoate synthase: FRC0190_01413.
(2) New starting compound: Pimeloyl-CoA => 8-Amino-7-oxononanoate. Pimeloyl-CoA + L-Alanine <=> 8-Amino-7-oxononanoate + CoA + CO2 (R03210, EC 2.3.1.47). Catalysed by 8-amino-7-oxononanoate synthase: FRC0190_01413.
(3) 8-Amino-7-oxononanoate => 7,8-Diaminononanoate. S-Adenosyl-L-methionine + 8-Amino-7-oxononanoate <=> S-Adenosyl-4-methylthio-2-oxobutanoate + 7,8-Diaminononanoate (R03231, EC 2.6.1.62). Catalysed by adenosylmethionine---8-amino-7-oxononanoate aminotransferase: FRC0190_01167.
(4) 7,8-Diaminononanoate => Dethiobiotin. ATP + 7,8-Diaminononanoate + CO2 <=> ADP + Orthophosphate + Dethiobiotin (R03182, EC 6.3.3.3). Catalysed by dethiobiotin synthetase: FRC0190_01165, FRC0190_01168.
(5) Dethiobiotin => Biotin. Dethiobiotin + Sulfur donor + 2 S-Adenosyl-L-methionine + 2 e- + 2 H+ <=> Biotin + 2 L-Methionine + 2 5'-Deoxyadenosine (R01078, EC 2.8.1.6). Catalysed by biotin synthase: FRC0190_00112, FRC0190_01094.

Further reactions:
* Pimelate => Pimeloyl-CoA. ATP + Pimelate + CoA <=> AMP + Diphosphate + Pimeloyl-CoA (R03209, EC 6.2.1.14). Catalysed by 6-carboxyhexanoate--CoA ligase: FRC0190_01412.
* 8-Amino-7-(carboxyamino)nonanoate => Dethiobiotin. 8-Amino-7-(carboxyamino)nonanoate + ATP <=> Dethiobiotin + ADP + Orthophosphate (R12934, EC 6.3.3.3). Catalysed by dethiobiotin synthetase: FRC0190_01165, FRC0190_01168.
* Biotin => Biotinyl-5'-AMP. ATP + Biotin <=> Diphosphate + Biotinyl-5'-AMP (R01074, EC 6.3.4.15). Catalysed by BirA family transcriptional regulator, biotin operon repressor / biotin---[acetyl-CoA-carboxylase] ligase: FRC0190_00671.
* Biotinyl-5'-AMP => Holo-[carboxylase]. Biotinyl-5'-AMP + Apo-[carboxylase] <=> AMP + Holo-[carboxylase] (R05145, EC 6.3.4.15). Catalysed by BirA family transcriptional regulator, biotin operon repressor / biotin---[acetyl-CoA-carboxylase] ligase: FRC0190_00671.

Modules complete in this genome:
* Biotin biosynthesis, pimeloyl-ACP/CoA => biotin (M00123)
* Biotin biosynthesis, BioW pathway, pimelate => pimeloyl-CoA => biotin (M00577)
